MapMan bin: RNA biosynthesis > RNA polymerase II-dependent transcription > transcription co-activation > MEDIATOR complex > middle module > component MED9
Species: Eucalyptus grandis
Database: MapMan bin assignment (PLAZA 5.0)
Identifier: 15.3.4.4.2.3
Parent bin: RNA biosynthesis > RNA polymerase II-dependent transcription > transcription co-activation > MEDIATOR complex > middle module

Genes assigned to this bin (1):
- LOC104449972 (mediator of RNA polymerase II transcription subunit 9)
